Polypeptide chain elongation in Methylobacterium planeticum

Class: Protein biosynthesis. Proteins placed by automatic annotation (unreviewed entries).

Other members. Genes: efp (F6X51_01770, A0A6N6N027)
